Organism: Kineococcus radiotolerans SRS30216 = ATCC BAA-149. Proteins placed by automatic annotation (unreviewed entries).

Sub-pathway: L-homocysteine from S-adenosyl-L-homocysteine
Step 1 of 1: adenosylhomocysteinase (EC 3.13.2.1). Genes: ahcY (Krad_3838, A6WER2)
  S-adenosyl-L-homocysteine + H2O = L-homocysteine + adenosine [RHEA:21708]

Pathway: L-homocysteine biosynthesis (amino-acid biosynthesis) in Kineococcus radiotolerans SRS30216 = ATCC BAA-149.
